Heparan sulfate biosynthesis in Chaetorhynchus papuensis

Class: Glycan metabolism. Proteins placed by automatic annotation (unreviewed entries).

Member: [heparan sulfate]-glucosamine N-sulfotransferase (EC 2.8.2.8). Genes: Ndst1 (CHAPAP_R06156, A0A7K8IIT8)
  alpha-D-glucosaminyl-[heparan sulfate](n) + 3'-phosphoadenylyl sulfate = N-sulfo-alpha-D-glucosaminyl-[heparan sulfate](n) + adenosine 3',5'-bisphosphate + 2 H(+) [RHEA:21980]
Member: protein xylosyltransferase (EC 2.4.2.26). Genes: Xylt2 (CHAPAP_R12274, A0A7K8IRJ8), Xylt1 (CHAPAP_R07420, A0A7K8J0T6)
  L-seryl-[protein] + UDP-alpha-D-xylose = 3-O-(beta-D-xylosyl)-L-seryl-[protein] + UDP + H(+) [RHEA:50192]
Other members. Genes: Ndst4 (CHAPAP_R09327, A0A7K8IIX0), Ndst3 (CHAPAP_R02413, A0A7K8IVC3), Ndst2 (CHAPAP_R05098, A0A7K8IYJ2)
